Protoporphyrin-IX biosynthesis in Acinetobacter rudis CIP 110305

Class: Porphyrin-containing compound metabolism. Proteins placed by automatic annotation (unreviewed entries).

Sub-pathway: 5-aminolevulinate from L-glutamyl-tRNA(Glu)
Step 1 of 2: glutamyl-tRNA reductase (EC 1.2.1.70). Genes: hemA (F945_00825, S3NIQ0)
  (S)-4-amino-5-oxopentanoate + tRNA(Glu) + NADP(+) = L-glutamyl-tRNA(Glu) + NADPH + H(+) [RHEA:12344]
Step 2 of 2: glutamate-1-semialdehyde 2,1-aminomutase (EC 5.4.3.8). Genes: hemL (F945_01118, S3NBM6)
  (S)-4-amino-5-oxopentanoate = 5-aminolevulinate [RHEA:14265]

Sub-pathway: 5-aminolevulinate from glycine
Step 1 of 1: 5-aminolevulinate synthase (EC 2.3.1.37). Genes: F945_03389 (S3MRX4)
  succinyl-CoA + glycine + H(+) = 5-aminolevulinate + CO2 + CoA [RHEA:12921]

Sub-pathway: coproporphyrinogen-III from 5-aminolevulinate
Step 1 of 4: porphobilinogen synthase (EC 4.2.1.24). Genes: F945_02854 (S3NWR8)
  2 5-aminolevulinate = porphobilinogen + 2 H2O + H(+) [RHEA:24064]
Step 2 of 4: hydroxymethylbilane synthase (EC 2.5.1.61). Genes: hemC (F945_03618, S3NT97)
  4 porphobilinogen + H2O = hydroxymethylbilane + 4 NH4(+) [RHEA:13185]
Step 3 of 4: uroporphyrinogen-III synthase (EC 4.2.1.75). Genes: F945_03617 (S3MPR7)
  hydroxymethylbilane = uroporphyrinogen III + H2O [RHEA:18965]
Step 4 of 4: uroporphyrinogen decarboxylase (EC 4.1.1.37). Genes: hemE (F945_01445, S3N8I5)
  uroporphyrinogen III + 4 H(+) = coproporphyrinogen III + 4 CO2 [RHEA:19865]

Sub-pathway: protoporphyrinogen-IX from coproporphyrinogen-III (AdoMet route)
Step 1 of 1: coproporphyrinogen dehydrogenase (EC 1.3.98.3). Genes: F945_03275 (S3NUC5)
  coproporphyrinogen III + 2 S-adenosyl-L-methionine = protoporphyrinogen IX + 2 5'-deoxyadenosine + 2 L-methionine + 2 CO2 [RHEA:15425]

Sub-pathway: protoporphyrin-IX from protoporphyrinogen-IX
Step 1 of 1. Genes: F945_02969 (S3MSC2)
  protoporphyrinogen IX + 3 A = protoporphyrin IX + 3 AH2 [RHEA:62000]
